# Glutathione metabolism - Shewanella sedimentimangrovi
KEGG pathway ssem00480
Organism: Shewanella sedimentimangrovi (Prokaryotes > Bacteria > other Gammaproteobacteria > Shewanella)
The steps and any description are KEGG's general ones. This genome's genes are matched to them by orthology.
Only part of this genome's gene assignments is listed here.
Class: Metabolism > Metabolism of other amino acids

[Glutathione biosynthesis, glutamate => glutathione (module M00118, complete in this genome)]
1) L-Glutamate => gamma-L-Glutamyl-L-cysteine. ATP + L-Glutamate + L-Cysteine <=> ADP + Orthophosphate + gamma-L-Glutamyl-L-cysteine (R00894, EC 6.3.2.2). Catalysed by glutamate---cysteine ligase: JYB85_12880.
2) gamma-L-Glutamyl-L-cysteine => Glutathione. ATP + gamma-L-Glutamyl-L-cysteine + Glycine <=> ADP + Orthophosphate + Glutathione (R00497, EC 6.3.2.3). Catalysed by glutathione synthase: JYB85_00385, gshB (JYB85_02570).

[Further reactions]
5-Oxoproline => L-Glutamate. ATP + 5-Oxoproline + 2 H2O <=> ADP + Orthophosphate + L-Glutamate (R00251, EC 3.5.2.9). Catalysed by 5-oxoprolinase (ATP-hydrolysing) subunit A: pxpA (JYB85_00045); 5-oxoprolinase (ATP-hydrolysing) subunit B: pxpB (JYB85_00055).
NADPH + Glutathione disulfide => NADP+ + Glutathione. 2 Glutathione + NADP+ <=> Glutathione disulfide + NADPH + H+ (R00115, EC 1.8.1.7). Catalysed by glutathione reductase (NADPH): gorA (JYB85_18470).
Glutathione => Cys-Gly + L-Glutamate. Glutathione + H2O <=> Cys-Gly + L-Glutamate (R00494, EC 3.4.19.13). Catalysed by gamma-glutamyltranspeptidase / glutathione hydrolase: ggt (JYB85_07385), ggt (JYB85_15040).
Cys-Gly => Glycine + L-Cysteine. Cys-Gly + H2O <=> L-Cysteine + Glycine (R00899, EC 3.4.11.2, 3.4.11.23). Catalysed by aminopeptidase N: pepN (JYB85_03255), pepN (JYB85_10055); PepB aminopeptidase: pepB (JYB85_14590).
Glutathione + L-Amino acid => (5-L-Glutamyl)-L-amino acid + Cys-Gly. Glutathione + L-Amino acid <=> Cys-Gly + (5-L-Glutamyl)-L-amino acid (R01262, EC 2.3.2.2). Catalysed by gamma-glutamyltranspeptidase / glutathione hydrolase: ggt.
R-S-Glutathione => R-S-Cysteinylglycine + L-Glutamate. R-S-Glutathione + H2O <=> R-S-Cysteinylglycine + L-Glutamate (R03916, EC 2.3.2.2). Catalysed by gamma-glutamyltranspeptidase / glutathione hydrolase: ggt.
R-S-Cysteinylglycine => S-Substituted L-cysteine + Glycine. R-S-Cysteinylglycine + H2O <=> S-Substituted L-cysteine + Glycine (R04951, EC 3.4.11.2, 3.4.11.23). Catalysed by aminopeptidase N: pepN; PepB aminopeptidase: pepB.
NADP+ => NADPH. Isocitrate + NADP+ <=> 2-Oxoglutarate + CO2 + NADPH + H+ (R00267, EC 1.1.1.42). Catalysed by isocitrate dehydrogenase: JYB85_10205.
NADP+ => NADPH. 6-Phospho-D-gluconate + NADP+ <=> D-Ribulose 5-phosphate + CO2 + NADPH + H+ (R01528, EC 1.1.1.44). Catalysed by 6-phosphogluconate dehydrogenase: gndA (JYB85_05905).
NADP+ => NADPH. beta-D-Glucose 6-phosphate + NADP+ <=> D-Glucono-1,5-lactone 6-phosphate + NADPH + H+ (R02736, EC 1.1.1.363, 1.1.1.49). Catalysed by glucose-6-phosphate 1-dehydrogenase: zwf (JYB85_08775).
L-Ornithine => Putrescine. L-Ornithine <=> Putrescine + CO2 (R00670, EC 4.1.1.17). Catalysed by ornithine decarboxylase: JYB85_02060.
Putrescine => Spermidine. S-Adenosylmethioninamine + Putrescine <=> 5'-Methylthioadenosine + Spermidine (R01920, EC 2.5.1.16). Catalysed by spermidine synthase: JYB85_03835, speE (JYB85_07925).
Cadaverine => Aminopropylcadaverine. S-Adenosylmethioninamine + Cadaverine <=> 5'-Methylthioadenosine + Aminopropylcadaverine (R08359, EC 2.5.1.16). Catalysed by spermidine synthase: JYB85_03835, speE.

[Modules complete in this genome]
Glutathione biosynthesis, glutamate => glutathione (M00118)
